Organism: Physcomitrium patens
Source: MapMan bin assignment (MapMan store resource 542)

Genes assigned to this bin (2):
- pp3c15_21790v3.1
- pp3c9_20460v3.1

MapMan bin: Cytoskeleton organisation > microfilament network > actin polymerisation > fimbrin actin-crosslinking factor
Identifier: 20.2.2.4
Parent bin: Cytoskeleton organisation > microfilament network > actin polymerisation
